One subsystem of EMBL GEMs Magnetococcus marinus MC 1, a genome-scale metabolic model of Magnetococcus marinus MC 1: 5 reactions and 2 genes.
The model file names no subsystems; reactions are grouped by the subsystem or pathway that their identifiers have in BiGG, VMH, KEGG or MetaCyc, so a group may be only a fragment of its pathway.

- ATP + Deamino-NAD+ + L-Glutamine + H2O => AMP + L-Glutamate + H+ + Nicotinamide adenine dinucleotide + Diphosphate in the cytosol. Nicotinate-mononucleotide adenylyltransferase (EC 6.3.5.1), encoded by WP_011715134.1.
- H2O + NMN => Phosphate + N Ribosylnicotinamide C11H15N2O5 in the cytosol. Nicotinamide ribonucleotide phosphohydrolase (EC 3.1.3.5), encoded by WP_011713557.1.
- Phosphate + N Ribosylnicotinamide C11H15N2O5 <=> H+ + Nicotinamide + Alpha-D-Ribose 1-phosphate in the cytosol. Purine nucleoside phosphorylase (EC 2.4.2.1), no gene assigned.
- ATP + Nicotinate D-ribonucleoside => ADP + H+ + Nicotinate D-ribonucleotide in the cytosol. Nicotinate D-ribonucleotide synthase (ATP) (EC 2.7.1.173), encoded by WP_011713557.1.
- H2O + Nicotinate D-ribonucleotide => Phosphate + Nicotinate D-ribonucleoside in the cytosol. 5'-nucleotidase (EC 3.1.3.5), encoded by WP_011713557.1.

Subsystem: NAD Metabolism